MapMan bin: Protein biosynthesis > organelle machinery > plastidial ribosome > large ribosomal subunit proteome > component psRPL1
Species: Trochodendron aralioides
Database: MapMan bin assignment (PLAZA 5.0)
Identifier: 17.7.2.1.1
Parent bin: Protein biosynthesis > organelle machinery > plastidial ribosome > large ribosomal subunit proteome

Genes assigned to this bin (2):
- TAR633G0895
- TAR633G1571
